23S rRNA modification in Gemmata obscuriglobus DSM 5831

Genome GCF_003149495.1 (Planctomycetota); 6 of 12 orthologous groups present.

- RlmK, 23S rRNA G2069 N7-methylase RlmK or C1962 C5-methylase RlmI (COG1092; EC 2.1.1.264): C1280_RS17260 (WP_010036530.1, 394 aa), C1280_RS32375 (WP_010046231.1, 395 aa)
  guanosine(2069) in 23S rRNA + S-adenosyl-L-methionine = N(2)-methylguanosine(2069) in 23S rRNA + S-adenosyl-L-homocysteine + H(+)
- RlmL, 23S rRNA G2445 N2-methylase RlmL (COG0116; EC 2.1.1.173): C1280_RS16305 (WP_010041737.1, 375 aa), C1280_RS29480 (WP_010045911.1, 368 aa)
  guanosine(2445) in 23S rRNA + S-adenosyl-L-methionine = N(2)-methylguanosine(2445) in 23S rRNA + S-adenosyl-L-homocysteine + H(+)
- RlmN, 23S rRNA A2503 and tRNA A37 adenine C2-methylase RlmN (COG0820; EC 2.1.1.192): C1280_RS12450 (WP_081471814.1, 386 aa), C1280_RS19395 (WP_010038283.1, 313 aa)
  (1) adenosine(2503) in 23S rRNA + 2 reduced [2Fe-2S]-[ferredoxin] + 2 S-adenosyl-L-methionine = 2-methyladenosine(2503) in 23S rRNA + 5'-deoxyadenosine + L-methionine + 2 oxidized [2Fe-2S]-[ferredoxin] + S-adenosyl-L-homocysteine. (2) adenosine(37) in tRNA + 2 reduced [2Fe-2S]-[ferredoxin] + 2 S-adenosyl-L-methionine = 2-methyladenosine(37) in tRNA + 5'-deoxyadenosine + L-methionine + 2 oxidized [2Fe-2S]-[ferredoxin] + S-adenosyl-L-homocysteine
- RlhA, 23S rRNA C2501 and tRNA U34 5'-hydroxylation protein RlhA/YrrN/YrrO (COG0826): C1280_RS33530 (WP_029601236.1, 838 aa)
- RluA, 23S rRNA- or tRNA-specific pseudouridine synthase RluA (COG0564; EC 5.4.99.28;EC 5.4.99.29): C1280_RS00055 (WP_063744625.1, 287 aa), C1280_RS00975 (WP_010052205.1, 238 aa), C1280_RS14675 (WP_010033639.1, 324 aa), C1280_RS17270 (WP_010036528.1, 354 aa), C1280_RS22740 (WP_010039752.1, 354 aa), C1280_RS24720 (WP_162542170.1, 237 aa)
  uridine(32) in tRNA = pseudouridine(32) in tRNA; uridine(746) in 23S rRNA = pseudouridine(746) in 23S rRNA
- YhaM, 23S rRNA maturation 3'-5' exoribonuclease YhaM (COG3481): C1280_RS29330 (WP_010050336.1, 339 aa), C1280_RS33945 (WP_010041125.1, 334 aa)
Not found in this genome: RlmE (COG0293), RlmF (COG3129), RlmH (COG1576), RlmJ (COG2961), RlmM (COG2933), MrnC (COG1939)
